D-alanine biosynthesis in Bradyrhizobium centrolobii

Class: Amino-acid biosynthesis. Proteins placed by automatic annotation (unreviewed entries).

Sub-pathway: D-alanine from L-alanine
Step 1 of 1: alanine racemase (EC 5.1.1.1). Genes: alr (AYJ54_11530, A0A176YTP8)
  L-alanine = D-alanine [RHEA:20249]
